Pathway: Glycolysis / Gluconeogenesis - Pseudomonas triclosanedens
KEGG pathway ptrl00010
Organism: Pseudomonas triclosanedens (Prokaryotes > Bacteria > other Gammaproteobacteria > Pseudomonas)
The steps and any description are KEGG's general ones. This genome's genes are matched to them by orthology.
Only part of this genome's gene assignments is listed here.
Class: Metabolism > Carbohydrate metabolism

## Gluconeogenesis, oxaloacetate => fructose-6P (module M00003, complete in this genome)
(1) Oxaloacetate => Phosphoenolpyruvate. ATP + Oxaloacetate <=> ADP + Phosphoenolpyruvate + CO2 (R00341, EC 4.1.1.49). Catalysed by phosphoenolpyruvate carboxykinase (ATP): OU419_26965.
(2) Phosphoenolpyruvate <=> 2-Phospho-D-glycerate. 2-Phospho-D-glycerate <=> Phosphoenolpyruvate + H2O (R00658, EC 4.2.1.11). Catalysed by enolase 1/2/3: eno (OU419_16660), eno (OU419_21245).
(3) 2-Phospho-D-glycerate <=> 3-Phospho-D-glycerate (R01518, EC 5.4.2.11, 5.4.2.12). Catalysed by 2,3-bisphosphoglycerate-dependent phosphoglycerate mutase: OU419_16650; 2,3-bisphosphoglycerate-independent phosphoglycerate mutase: gpmI (OU419_26515).
(4) 3-Phospho-D-glycerate <=> 3-Phospho-D-glyceroyl phosphate. ATP + 3-Phospho-D-glycerate <=> ADP + 3-Phospho-D-glyceroyl phosphate (R01512, EC 2.7.2.3). Catalysed by phosphoglycerate kinase: OU419_26165.
(5) 3-Phospho-D-glyceroyl phosphate <=> D-Glyceraldehyde 3-phosphate. D-Glyceraldehyde 3-phosphate + Orthophosphate + NAD+ <=> 3-Phospho-D-glyceroyl phosphate + NADH + H+ (R01061, EC 1.2.1.12). Catalysed by glyceraldehyde 3-phosphate dehydrogenase (phosphorylating): OU419_19555, gap (OU419_20310).
(6) D-Glyceraldehyde 3-phosphate <=> Glycerone phosphate (R01015, EC 5.3.1.1). Catalysed by triosephosphate isomerase (TIM): tpiA (OU419_24235).
(7) Glycerone phosphate + D-Glyceraldehyde 3-phosphate <=> D-Fructose 1,6-bisphosphate. D-Fructose 1,6-bisphosphate <=> Glycerone phosphate + D-Glyceraldehyde 3-phosphate (R01068, EC 4.1.2.13). Catalysed by fructose-bisphosphate aldolase, class II: fba (OU419_26155).
(8) D-Fructose 1,6-bisphosphate => D-Fructose 6-phosphate. D-Fructose 1,6-bisphosphate + H2O <=> D-Fructose 6-phosphate + Orthophosphate (R00762, EC 3.1.3.11). Catalysed by fructose-1,6-bisphosphatase I: OU419_26415.

## Pyruvate oxidation, pyruvate => acetyl-CoA (module M00307, complete in this genome)
(1) Pyruvate + Thiamin diphosphate => 2-(alpha-Hydroxyethyl)thiamine diphosphate. Pyruvate + Thiamin diphosphate <=> 2-(alpha-Hydroxyethyl)thiamine diphosphate + CO2 (R00014, EC 1.2.4.1). Catalysed by pyruvate dehydrogenase E1 component: aceE (OU419_18225), aceE (OU419_25965).
(2) 2-(alpha-Hydroxyethyl)thiamine diphosphate + Enzyme N6-(lipoyl)lysine <=> [Dihydrolipoyllysine-residue acetyltransferase] S-acetyldihydrolipoyllysine + Thiamin diphosphate (R03270, EC 1.2.4.1). Catalysed by pyruvate dehydrogenase E1 component: aceE.
(3) [Dihydrolipoyllysine-residue acetyltransferase] S-acetyldihydrolipoyllysine <=> Acetyl-CoA + Enzyme N6-(dihydrolipoyl)lysine. Acetyl-CoA + Enzyme N6-(dihydrolipoyl)lysine <=> CoA + [Dihydrolipoyllysine-residue acetyltransferase] S-acetyldihydrolipoyllysine (R02569, EC 2.3.1.12). Catalysed by pyruvate dehydrogenase E2 component (dihydrolipoyllysine-residue acetyltransferase): aceF (OU419_18230), aceF (OU419_25970).
* Alternative to steps 1-3: Pyruvate => Acetyl-CoA. Pyruvate + CoA + NAD+ <=> Acetyl-CoA + CO2 + NADH + H+ (R00209, EC 1.2.1.104). Catalysed by pyruvate dehydrogenase E1 component: aceE; dihydrolipoyl dehydrogenase: lpdA (OU419_12280), lpdA (OU419_13065), lpdA (OU419_17380); pyruvate dehydrogenase E2 component (dihydrolipoyllysine-residue acetyltransferase): aceF.
(4) Enzyme N6-(dihydrolipoyl)lysine <=> Enzyme N6-(lipoyl)lysine. Enzyme N6-(dihydrolipoyl)lysine + NAD+ <=> Enzyme N6-(lipoyl)lysine + NADH + H+ (R07618, EC 1.8.1.4). Catalysed by dihydrolipoyl dehydrogenase: lpdA.

## Glycolysis (Embden-Meyerhof pathway), glucose => pyruvate (module M00001, partly present)
(1) alpha-D-Glucose => alpha-D-Glucose 6-phosphate. ATP + alpha-D-Glucose <=> ADP + alpha-D-Glucose 6-phosphate (R01786, EC 2.7.1.2). Catalysed by glucokinase: OU419_20300.
(2) alpha-D-Glucose 6-phosphate <=> D-Fructose 6-phosphate (R13199, EC 5.3.1.9). Catalysed by glucose-6-phosphate isomerase: pgi (OU419_24120).
(3) D-Fructose 6-phosphate => D-Fructose 1,6-bisphosphate. Reaction R00756 or R05805.
(4) D-Fructose 1,6-bisphosphate <=> Glycerone phosphate + D-Glyceraldehyde 3-phosphate. Reaction R01068 (fba), as in step 7 of module M00003.
(5) Glycerone phosphate <=> D-Glyceraldehyde 3-phosphate. Reaction R01015 (tpiA), as in step 6 of module M00003.
(6) D-Glyceraldehyde 3-phosphate <=> 3-Phospho-D-glyceroyl phosphate. Reaction R01061 (OU419_19555, gap), as in step 5 of module M00003.
(7) 3-Phospho-D-glyceroyl phosphate <=> 3-Phospho-D-glycerate. Reaction R01512 (OU419_26165), as in step 4 of module M00003.
(8) 3-Phospho-D-glycerate <=> 2-Phospho-D-glycerate. Reaction R01518 (OU419_16650, gpmI), as in step 3 of module M00003.
(9) 2-Phospho-D-glycerate <=> Phosphoenolpyruvate. Reaction R00658 (eno), as in step 2 of module M00003.
(10) Phosphoenolpyruvate => Pyruvate. ATP + Pyruvate <=> ADP + Phosphoenolpyruvate (R00200, EC 2.7.1.40). Catalysed by pyruvate kinase: pyk (OU419_10535), pyk (OU419_23265).

## Further reactions
* beta-D-Glucose => beta-D-Glucose 6-phosphate. ATP + beta-D-Glucose <=> ADP + beta-D-Glucose 6-phosphate (R01600, EC 2.7.1.2). Catalysed by glucokinase: OU419_20300.
* alpha-D-Glucose 6-phosphate <=> beta-D-Glucose 6-phosphate (R02739, EC 5.1.3.15, 5.3.1.9). Catalysed by glucose-6-phosphate 1-epimerase: OU419_28025; glucose-6-phosphate isomerase: pgi.
* alpha-D-Glucose 6-phosphate <=> beta-D-Fructose 6-phosphate (R02740, EC 5.3.1.9). Catalysed by glucose-6-phosphate isomerase: pgi.
* Pyruvate <=> Phosphoenolpyruvate. ATP + Pyruvate + H2O <=> AMP + Phosphoenolpyruvate + Orthophosphate (R00199, EC 2.7.9.2). Catalysed by pyruvate, water dikinase: ppsA (OU419_11870).
* Acetyl-CoA => Acetate. ATP + Acetate + CoA <=> ADP + Acetyl-CoA + Orthophosphate (R00229, EC 6.2.1.13). Catalysed by acetate---CoA ligase (ADP-forming): OU419_28460.
* Acetate => Acetyl-CoA. ATP + Acetate + CoA <=> AMP + Diphosphate + Acetyl-CoA (R00235, EC 6.2.1.1). Catalysed by acetyl-CoA synthetase: acs (OU419_09540), OU419_12910, acs (OU419_24135).
* Acetaldehyde <=> Acetate. Acetaldehyde + NAD+ + H2O <=> Acetate + NADH + H+ (R00710, EC 1.2.1.3). Catalysed by aldehyde dehydrogenase (NAD+): OU419_25105, OU419_28445.
* Ethanol <=> Acetaldehyde. Ethanol + NADP+ <=> Acetaldehyde + NADPH + H+ (R00746, EC 1.1.1.2). Catalysed by alcohol dehydrogenase (NADP+): OU419_17810.
* Ethanol <=> Acetaldehyde. Ethanol + NAD+ <=> Acetaldehyde + NADH + H+ (R00754, EC 1.1.1.1). Catalysed by S-(hydroxymethyl)glutathione dehydrogenase / alcohol dehydrogenase: OU419_14870, OU419_21215; alcohol dehydrogenase, propanol-preferring: adhP (OU419_28050).
* D-Glucose 1-phosphate <=> alpha-D-Glucose 6-phosphate (R00959, EC 5.4.2.2). Catalysed by phosphomannomutase / phosphoglucomutase: OU419_27750.

## Modules complete in this genome
* Glycolysis, core module involving three-carbon compounds (M00002)
* Gluconeogenesis, oxaloacetate => fructose-6P (M00003)
* Pyruvate oxidation, pyruvate => acetyl-CoA (M00307)
